One subsystem of EMBL GEMs Halocynthiibacter arcticus PAMC 20958, a genome-scale metabolic model of Halocynthiibacter arcticus PAMC 20958: 3 reactions and 2 genes.
The model file names no subsystems; reactions are grouped by the subsystem or pathway that their identifiers have in BiGG, VMH, KEGG or MetaCyc, so a group may be only a fragment of its pathway.

1. ITP:cytidine 5'-phosphotransferase, EC 2.7.1.48
   Cytidine + ITP -> CMP + H+ + IDP  (cytosol)
   Genes: WP_052274613.1

2. Thymidylate synthase (FAD dependent), EC 2.1.1.148
   DUMP + H+ + 5,10-Methylenetetrahydrofolate + NADPH -> DTMP + NADP+ + 5,6,7,8-Tetrahydrofolate  (cytosol)
   Genes: WP_039003319.1

3. Uridine kinase (ITP:Uridine), EC 2.7.1.48
   ITP + Uridine -> H+ + IDP + UMP  (cytosol)
   Genes: WP_052274613.1

Subsystem: Pyrimidine metabolism